Spermidine biosynthesis in Entomomonas moraniae

Class: Amine and polyamine biosynthesis. Proteins placed by automatic annotation (unreviewed entries).

Sub-pathway: spermidine from putrescine
Step 1 of 1: spermidine synthase (EC 2.5.1.16). Genes: speE (DM558_04315, A0A3Q9JKQ8)
  S-adenosyl 3-(methylsulfanyl)propylamine + putrescine = S-methyl-5'-thioadenosine + spermidine + H(+) [RHEA:12721]
